D-erythroascorbate biosynthesis in Thyridium curvatum

Class: Cofactor biosynthesis. Proteins placed by automatic annotation (unreviewed entries).

Sub-pathway: dehydro-D-arabinono-1,4-lactone from D-arabinose
Step 2 of 2: D-arabinono-1,4-lactone oxidase (EC 1.1.3.37). Genes: E0L32_008310 (A0A507B0T8)
  D-arabinono-1,4-lactone + O2 = dehydro-D-arabinono-1,4-lactone + H2O2 + H(+) [RHEA:23756]

Not placed at a step:
Other members. Genes: E0L32_008396 (A0A507ALQ0)
